Organism: Thalassotalea agarivorans. Proteins placed by automatic annotation (unreviewed entries).

Member: pyruvate, water dikinase (EC 2.7.9.2). Genes: SAMN05660429_01446 (A0A1I0DB63)
  pyruvate + ATP + H2O = phosphoenolpyruvate + AMP + phosphate + 2 H(+) [RHEA:11364]
Member: glucose-6-phosphate isomerase (EC 5.3.1.9). Genes: pgi (SAMN05660429_02388, A0A1I0GAW6)
  alpha-D-glucose 6-phosphate = beta-D-fructose 6-phosphate [RHEA:11816]
Member: triose-phosphate isomerase (EC 5.3.1.1). Genes: tpiA (SAMN05660429_02177, A0A1I0FKY6)
  D-glyceraldehyde 3-phosphate = dihydroxyacetone phosphate [RHEA:18585]
Member: phosphoenolpyruvate carboxykinase (ATP) (EC 4.1.1.49). Genes: pckA (SAMN05660429_01713, A0A1I0E330)
  oxaloacetate + ATP = phosphoenolpyruvate + ADP + CO2 [RHEA:18617]

Pathway: gluconeogenesis (carbohydrate biosynthesis) in Thalassotalea agarivorans.
